Organism: Mus musculus (translated from human by orthology)
Evidence: text mining, prediction, high-throughput screens or automatic expansion of pathway diagrams; not curated as such by hand

Text-mined or predicted regulation:
Transcription factors without a cited paper, each regulates transcription of [this gene product]: Adnp, Ahr, Arnt, Bmal1, Clock, Hif1a, Hoxa9, Mafb, Nanog, Nme2, Pdx1, Pou5f1, Relb, Terf2, Usf1, Usf2, Znf143 [ReMap, DoRothEA confidence D]; Cebpa, Egr1, Esr1, Fos, Foxa1, Foxp1, Hnf4a, Prdm14, Runx1, Stat1, Tal1, Tfap2c, Tp53 [PAZAR, DoRothEA confidence D]; Ctcf, Mitf, Znf263 [PAZAR, ReMap, DoRothEA confidence B]

Target: Tmem132b
Identifier: F7BAB2